Organism: Paenibacillus rhizovicinus. Proteins placed by automatic annotation (unreviewed entries).

Sub-pathway: (S)-tetrahydrodipicolinate from L-aspartate
Step 1 of 4: aspartate kinase (EC 2.7.2.4). Genes: GZH47_05175 (A0A6C0NVS4), dapG (GZH47_03635, A0A6C0NWB2)
  L-aspartate + ATP = 4-phospho-L-aspartate + ADP [RHEA:23776]
Step 2 of 4: aspartate-semialdehyde dehydrogenase (EC 1.2.1.11). Genes: asd (GZH47_03640, A0A6C0NUY4)
  L-aspartate 4-semialdehyde + phosphate + NADP(+) = 4-phospho-L-aspartate + NADPH + H(+) [RHEA:24284]
Step 3 of 4: 4-hydroxy-tetrahydrodipicolinate synthase (EC 4.3.3.7). Genes: dapA (GZH47_03630, A0A6C0NZV7), dapA (GZH47_15305, A0A6C0P0Y3)
  L-aspartate 4-semialdehyde + pyruvate = (2S,4S)-4-hydroxy-2,3,4,5-tetrahydrodipicolinate + H2O + H(+) [RHEA:34171]
Step 4 of 4: 4-hydroxy-tetrahydrodipicolinate reductase (EC 1.17.1.8). Genes: dapB (GZH47_04420, A0A6C0NVE2)
  (S)-2,3,4,5-tetrahydrodipicolinate + NAD(+) + H2O = (2S,4S)-4-hydroxy-2,3,4,5-tetrahydrodipicolinate + NADH + H(+) [RHEA:35323]
  (S)-2,3,4,5-tetrahydrodipicolinate + NADP(+) + H2O = (2S,4S)-4-hydroxy-2,3,4,5-tetrahydrodipicolinate + NADPH + H(+) [RHEA:35331]

Sub-pathway: DL-2,6-diaminopimelate from (S)-tetrahydrodipicolinate
Step 1 of 1: diaminopimelate dehydrogenase (EC 1.4.1.16). Genes: GZH47_15550 (A0A6C0P0V1)
  meso-2,6-diaminopimelate + NADP(+) + H2O = (S)-2-amino-6-oxoheptanedioate + NH4(+) + NADPH + H(+) [RHEA:13561]

Sub-pathway: LL-2,6-diaminopimelate from (S)-tetrahydrodipicolinate (aminotransferase route)
Step 1 of 1: LL-diaminopimelate aminotransferase (EC 2.6.1.83). Genes: GZH47_05505 (A0A6C0NW51)
  (2S,6S)-2,6-diaminopimelate + 2-oxoglutarate = (S)-2,3,4,5-tetrahydrodipicolinate + L-glutamate + H2O + H(+) [RHEA:23988]

Sub-pathway: LL-2,6-diaminopimelate from (S)-tetrahydrodipicolinate (succinylase route)
Step 3 of 3: succinyl-diaminopimelate desuccinylase (EC 3.5.1.18). Genes: GZH47_01785 (A0A6C0NVC0), GZH47_25965 (A0A6C0P6C8)
  N-succinyl-(2S,6S)-2,6-diaminopimelate + H2O = (2S,6S)-2,6-diaminopimelate + succinate [RHEA:22608]

Sub-pathway: DL-2,6-diaminopimelate from LL-2,6-diaminopimelate
Step 1 of 1: diaminopimelate epimerase (EC 5.1.1.7). Genes: dapF (GZH47_28765, A0A6C0P9T5)
  (2S,6S)-2,6-diaminopimelate = meso-2,6-diaminopimelate [RHEA:15393]

Sub-pathway: L-lysine from DL-2,6-diaminopimelate
Step 1 of 1: diaminopimelate decarboxylase (EC 4.1.1.20). Genes: lysA (GZH47_04860, A0A6C0NWF0)
  meso-2,6-diaminopimelate + H(+) = L-lysine + CO2 [RHEA:15101]

Pathway: L-lysine biosynthesis via DAP pathway (amino-acid biosynthesis) in Paenibacillus rhizovicinus.
